5-phospho-alpha-D-ribose 1-diphosphate biosynthesis in Pelolinea submarina

Class: Metabolic intermediate biosynthesis. Proteins placed by automatic annotation (unreviewed entries).

Member: phosphopentomutase (EC 5.4.2.7). Genes: deoB (DFR64_0151, A0A347ZUY7)
  2-deoxy-alpha-D-ribose 1-phosphate = 2-deoxy-D-ribose 5-phosphate [RHEA:27658]
  alpha-D-ribose 1-phosphate = D-ribose 5-phosphate [RHEA:18793]
